# Carbapenem biosynthesis - Rouxiella sp. WC2420
KEGG pathway rou00332
Organism: Rouxiella sp. WC2420 (Prokaryotes > Bacteria > Enterobacteria > Rouxiella)
The steps and any description are KEGG's general ones. This genome's genes are matched to them by orthology.
Only part of this genome's gene assignments is listed here.
Class: Metabolism > Biosynthesis of other secondary metabolites

Reactions:
* L-Glutamate => L-Glutamyl 5-phosphate. ATP + L-Glutamate <=> ADP + L-Glutamyl 5-phosphate (R00239, EC 2.7.2.11). Catalysed by glutamate 5-kinase: proB (AB3G37_05200).
* L-Glutamyl 5-phosphate => L-Glutamate 5-semialdehyde. L-Glutamate 5-semialdehyde + Orthophosphate + NADP+ <=> L-Glutamyl 5-phosphate + NADPH + H+ (R03313, EC 1.2.1.41). Catalysed by glutamate-5-semialdehyde dehydrogenase: proA (AB3G37_05205).
